Organism: Phaseolus vulgaris. Proteins placed by automatic annotation (unreviewed entries).

Member: glucose-1-phosphate adenylyltransferase (EC 2.7.7.27). Genes: pvagpS1 (Q84UT1), pvagpL1 (Q84UT2), PHAVU_011G044000g (V7AI92), PHAVU_009G059800g (V7ATH2), PHAVU_009G023100g (V7AU90), PHAVU_008G284000g (V7B9B8), PHAVU_003G076500g (V7C6W6), PHAVU_001G219900g (V7CYT0)
  alpha-D-glucose 1-phosphate + ATP + H(+) = ADP-alpha-D-glucose + diphosphate [RHEA:12120]
Member: starch synthase (EC 2.4.1.21). Genes: PvSSIII (A4F2M4), pvss22 (Q75T41), pvss2 (Q75T79), pvss1 (Q75T80), PHAVU_009G052100g (V7AV88), PHAVU_008G036600g (V7B3Q8), PHAVU_007G232700g (V7BHH8), PHAVU_004G029100g (V7BZ80), PHAVU_003G078800g (V7C6Y6), PHAVU_002G139000g (V7CJC1), PHAVU_002G196600g (V7CL87)
  [(1->4)-alpha-D-glucosyl](n) + ADP-alpha-D-glucose = [(1->4)-alpha-D-glucosyl](n+1) + ADP + H(+) [RHEA:18189]
Other members. Genes: pvgbss1b (Q84LK2), pvsbe1 (Q9XIS4), pvsbe2 (Q9XIS5), pvgbss1 (Q9XIS6), PHAVU_011G151400g (V7ALR8), PHAVU_010G119300g (V7ANS2), PHAVU_009G011000g (V7AUW0), PHAVU_006G047000g (V7BN73), PHAVU_001G0825000g (V7CTS0), PHAVU_001G187600g (V7D014)

Pathway: starch biosynthesis (glycan biosynthesis) in Phaseolus vulgaris.
